Pathway: Taurine and hypotaurine metabolism - Halanaerobium praevalens
KEGG pathway hpk00430
Organism: Halanaerobium praevalens (Prokaryotes > Bacteria > Clostridia > Halanaerobium)
Genes are placed on KEGG's reference pathway by orthology. The organism may not use every step.
Class: Metabolism > Metabolism of other amino acids

Phosphate acetyltransferase-acetate kinase pathway, acetyl-CoA => acetate (module M00579, complete in this genome)
1. Acetyl-CoA <=> Acetyl phosphate. Acetyl-CoA + Orthophosphate <=> CoA + Acetyl phosphate (R00230, EC 2.3.1.8). Catalysed by phosphate acetyltransferase: Hprae_0772.
2. Acetyl phosphate <=> Acetate. ATP + Acetate <=> ADP + Acetyl phosphate (R00315, EC 2.7.2.1). Catalysed by acetate kinase: Hprae_0079, Hprae_0773.

Modules complete in this genome
  Phosphate acetyltransferase-acetate kinase pathway, acetyl-CoA => acetate (M00579)
